ferulate and sinapate biosynthesis

Organism: Zea mays CML228
Source: MaizeGDB_E2P2_CML228 E2P2 pathway table (computationally predicted pathway/genome database)

Reaction steps:
1. H+ + coniferaldehyde + NADPH + dioxygen => 5-hydroxy-coniferaldehyde + NADP+ + H2O (EC 1.14.13; RXN-1142)
   no enzyme is linked to this step in the database
2. S-adenosyl-L-methionine + 5-hydroxy-coniferaldehyde => H+ + S-adenosyl-L-homocysteine + sinapaldehyde (EC 2.1.1.68; RXN-1143)
   enzyme: caffeate O-methyltransferase, encoded by Zm00022ab174260
3. sinapaldehyde + NADP+ + H2O => 2 H+ + sinapate + NADPH (EC 1.2.1; RXN-8014)
   no enzyme is linked to this step in the database
4. coniferaldehyde + NAD(P)+ + H2O => ferulate + NAD(P)H + 2 H+ (EC 1.2.1.68; RXN-1241)
   no enzyme is linked to this step in the database

Genes (1): Zm00022ab174260

Identifier: PWY-5168
Pathway class: Cinnamate Biosynthesis
Linked pathways: sinapaldehyde -> phenylpropanoid biosynthesis; coniferaldehyde -> phenylpropanoid biosynthesis; sinapate -> sinapate ester biosynthesis
Evidence in the reference record: experimental
References: PMID 11960740, 14503002, 8972602, 11429408, 11967091, 12381722, 15161961, 10430877, 10468559, 14729911, 9721273

Summary (from the reference record of this pathway):
General background: The formation of the free hydroxycinnamic acids such as caffeate, ferulate and sinapate has long been thought to derive through a series of hydroxylation and methylation reactions at the phenolic ring of cinnamic acid (free phenylpropanoid acid biosynthesis). However, intensive research directed towards the biosynthesis of phenylpropanoids has led to a significant change of the layout and interconnectivity of this central pathway (phenylpropanoid biosynthesis) giving rise to the biosynthesis of a vast variety of major secondary metabolites such as flavonoids, lignins, lignans, stilbenes and aurones [PMID 11960740] [PMID 14503002]. The discovery of new enzymes involved in the metabolic sequence of phenyplpropanoids caused the revision of the pathway generating ferulate and sinapate (this pathway) which constitute precursors for e.g. hydroxycinnamic esters (sinapate ester biosynthesis) the main secondary metabolites found in the mustard family [PMID 8972602]. About the pathway: The main stream in the phenylpropanoid pathway has been demonstrated to lead from p-coumarate to the various monolignols via coumaroyl-CoA and coniferyl aldehyde as the main branching intermediates (phenylpropanoid biosynthesis). The phenylpropanoid 3-hydroxylation resulting in the formation of 3,4-hydroxylated phenylpropanoids and their further metabolization has been shown to involve hydroxycinnamoyl-CoA esters as substrates [PMID 11429408] [PMID 11967091] [PMID 12381722] [PMID 15161961] whereas 5-hydroxylation and 5-methylation occur on the level of hydroxycinnamaldehydes and/or hydroxycinnamyl alcohols [PMID 10468559] [PMID 10430877]. The formation of the free phenylpropanoid acids ferulate and sinapate is catalyzed via the oxidation of the corresponding cinnamaldehydes as proposed earlier [PMID 10468559]. The gene (REF1) encoding the enzyme catalyzing the reaction, i.e. cinnamaldehyde dehydrogenase was characterized in Arabidopsis thaliana [PMID 14729911] and shown to possess both coniferyl aldehyde- and sinapyl aldehyde dehydrogenase activity. This enzymatic activity has been found earlier in bacteria where coniferyl aldehyde was converted to ferulate [PMID 9721273].
